MapMan bin: Cell division > cell cycle organisation > metaphase to anaphase transition > transcription factor (DEL)
Species: Spirodela polyrhiza
Database: MapMan bin assignment (MapMan store resource 545)
Identifier: 13.2.4.2
Parent bin: Cell division > cell cycle organisation > metaphase to anaphase transition

Genes assigned to this bin (2):
- spipo5g0026400
- spipo10g0049500
